Pathway: Aminoacyl-tRNA biosynthesis - Chryseobacterium salivictor
KEGG pathway csal00970
Organism: Chryseobacterium salivictor (Prokaryotes > Bacteria > Bacteroidota > Chryseobacterium)
Projected from a reference pathway through KEGG orthologs, so not all of it need apply to this organism.
Only part of this genome's gene assignments is listed here.
Class: Genetic Information Processing > Translation

## Reactions
L-Tyrosine => L-Tyrosyl-tRNA(Tyr). ATP + L-Tyrosine + tRNA(Tyr) <=> AMP + Diphosphate + L-Tyrosyl-tRNA(Tyr) (R02918, EC 6.1.1.1). Catalysed by tyrosyl-tRNA synthetase: tyrS1 (NBC122_01683).
L-Alanine => L-Alanyl-tRNA. ATP + L-Alanine + tRNA(Ala) <=> AMP + Diphosphate + L-Alanyl-tRNA (R03038, EC 6.1.1.7). Catalysed by alanyl-tRNA synthetase: alaS (NBC122_01645).
L-Arginine => L-Arginyl-tRNA(Arg). ATP + L-Arginine + tRNA(Arg) <=> AMP + Diphosphate + L-Arginyl-tRNA(Arg) (R03646, EC 6.1.1.19). Catalysed by arginyl-tRNA synthetase: argS (NBC122_01153).
L-Asparagine => L-Asparaginyl-tRNA(Asn). ATP + L-Asparagine + tRNA(Asn) <=> AMP + Diphosphate + L-Asparaginyl-tRNA(Asn) (R03648, EC 6.1.1.22). Catalysed by asparaginyl-tRNA synthetase: asnS (NBC122_00453).
L-Cysteine => L-Cysteinyl-tRNA(Cys). ATP + L-Cysteine + tRNA(Cys) <=> AMP + Diphosphate + L-Cysteinyl-tRNA(Cys) (R03650, EC 6.1.1.16). Catalysed by cysteinyl-tRNA synthetase: cysS (NBC122_01451).
L-Glutamate => L-Glutamyl-tRNA(Gln). ATP + L-Glutamate + tRNA(Gln) <=> AMP + Diphosphate + L-Glutamyl-tRNA(Gln) (R03651, EC 6.1.1.24). Catalysed by nondiscriminating glutamyl-tRNA synthetase: gltX (NBC122_01360).
L-Glutamine => Glutaminyl-tRNA. ATP + L-Glutamine + tRNA(Gln) <=> AMP + Diphosphate + Glutaminyl-tRNA (R03652, EC 6.1.1.18). Catalysed by glutaminyl-tRNA synthetase: glnS (NBC122_00315).
Glycine => Glycyl-tRNA(Gly). ATP + Glycine + tRNA(Gly) <=> AMP + Diphosphate + Glycyl-tRNA(Gly) (R03654, EC 6.1.1.14). Catalysed by glycyl-tRNA synthetase: glyQS (NBC122_00875).
L-Histidine => L-Histidyl-tRNA(His). ATP + L-Histidine + tRNA(His) <=> AMP + Diphosphate + L-Histidyl-tRNA(His) (R03655, EC 6.1.1.21). Catalysed by histidyl-tRNA synthetase: hisS (NBC122_01863).
L-Isoleucine => L-Isoleucyl-tRNA(Ile). ATP + L-Isoleucine + tRNA(Ile) <=> AMP + Diphosphate + L-Isoleucyl-tRNA(Ile) (R03656, EC 6.1.1.5). Catalysed by isoleucyl-tRNA synthetase: ileS (NBC122_00700).
L-Leucine => L-Leucyl-tRNA. ATP + L-Leucine + tRNA(Leu) <=> AMP + Diphosphate + L-Leucyl-tRNA (R03657, EC 6.1.1.4). Catalysed by leucyl-tRNA synthetase: leuS (NBC122_00582).
L-Lysine => L-Lysyl-tRNA. ATP + L-Lysine + tRNA(Lys) <=> AMP + Diphosphate + L-Lysyl-tRNA (R03658, EC 6.1.1.6). Catalysed by lysyl-tRNA synthetase, class II: lysU (NBC122_02097).
L-Methionine => L-Methionyl-tRNA. ATP + L-Methionine + tRNA(Met) <=> AMP + Diphosphate + L-Methionyl-tRNA (R03659, EC 6.1.1.10). Catalysed by methionyl-tRNA synthetase: metG (NBC122_01836).
L-Methionyl-tRNA + 10-Formyltetrahydrofolate <=> Tetrahydrofolate + N-Formylmethionyl-tRNA (R03940, EC 2.1.2.9). Catalysed by methionyl-tRNA formyltransferase: fmt (NBC122_01336).
L-Phenylalanine => L-Phenylalanyl-tRNA(Phe). ATP + L-Phenylalanine + tRNA(Phe) <=> AMP + Diphosphate + L-Phenylalanyl-tRNA(Phe) (R03660, EC 6.1.1.20). Catalysed by phenylalanyl-tRNA synthetase alpha chain: pheS (NBC122_02308); phenylalanyl-tRNA synthetase beta chain: pheT (NBC122_02175).
L-Proline => L-Prolyl-tRNA(Pro). ATP + L-Proline + tRNA(Pro) <=> AMP + Diphosphate + L-Prolyl-tRNA(Pro) (R03661, EC 6.1.1.15). Catalysed by prolyl-tRNA synthetase: proS (NBC122_02251).
L-Serine => L-Seryl-tRNA(Ser). ATP + L-Serine + tRNA(Ser) <=> AMP + Diphosphate + L-Seryl-tRNA(Ser) (R03662, EC 6.1.1.11). Catalysed by seryl-tRNA synthetase: serS (NBC122_00744).
L-Threonine => L-Threonyl-tRNA(Thr). ATP + L-Threonine + tRNA(Thr) <=> AMP + Diphosphate + L-Threonyl-tRNA(Thr) (R03663, EC 6.1.1.3). Catalysed by threonyl-tRNA synthetase: thrS (NBC122_02608).
L-Tryptophan => L-Tryptophanyl-tRNA(Trp). ATP + L-Tryptophan + tRNA(Trp) <=> AMP + Diphosphate + L-Tryptophanyl-tRNA(Trp) (R03664, EC 6.1.1.2). Catalysed by tryptophanyl-tRNA synthetase: trpS (NBC122_00705).
L-Valine => L-Valyl-tRNA(Val). ATP + L-Valine + tRNA(Val) <=> AMP + Diphosphate + L-Valyl-tRNA(Val) (R03665, EC 6.1.1.9). Catalysed by valyl-tRNA synthetase: valS (NBC122_00511).
L-Aspartate => L-Aspartyl-tRNA(Asp). tRNA(Asp) + L-Aspartate + ATP <=> L-Aspartyl-tRNA(Asp) + Diphosphate + AMP (R05577, EC 6.1.1.12). Catalysed by aspartyl-tRNA synthetase: aspS (NBC122_01236).
L-Glutamate => L-Glutamyl-tRNA(Glu). tRNA(Glu) + L-Glutamate + ATP <=> L-Glutamyl-tRNA(Glu) + Diphosphate + AMP (R05578, EC 6.1.1.17, 6.1.1.24). Catalysed by glutamyl-tRNA synthetase: gltX.
L-Serine => L-Seryl-tRNA(Sec). ATP + L-Serine + tRNA(Sec) <=> AMP + Diphosphate + L-Seryl-tRNA(Sec) (R08218, EC 6.1.1.11). Catalysed by seryl-tRNA synthetase: serS.
